Proline degradation in Pelagerythrobacter marensis KCTC 22370

Genome GCF_001028625.1 (Alphaproteobacteria); 2 of 2 orthologous groups present.

- AdhE, Succinate-semialdehyde dehydrogenase (COG1012; EC 1.2.1.16): AM2010_RS02995 (WP_047805812.1, 470 aa), AM2010_RS06625 (WP_236699426.1, 476 aa), AM2010_RS07510 (WP_047806544.1, 479 aa), AM2010_RS09410 (WP_082132866.1, 487 aa), AM2010_RS09870 (WP_047806909.1, 504 aa), AM2010_RS12915 (WP_047807421.1, 498 aa), AM2010_RS12980 (WP_047807431.1, 571 aa), AM2010_RS13135 (WP_047807453.1, 476 aa)
  (1) succinate semialdehyde + NADP(+) + H2O = succinate + NADPH + 2 H(+). (2) succinate semialdehyde + NAD(+) + H2O = succinate + NADH + 2 H(+)
- PutA, Proline dehydrogenase (COG0506; EC 1.5.5.2): AM2010_RS11685 (WP_047807214.1, 1048 aa)
  L-proline + a quinone = (S)-1-pyrroline-5-carboxylate + a quinol + H(+)
